Organism: Glycine max
Source: MapMan bin assignment (PLAZA 5.0)

Genes assigned to this bin (7):
- LOC100787713 (tyrosine-protein phosphatase DSP5)
- Glyma.20G221250
- LOC100814279 (probable tyrosine-protein phosphatase DSP4)
- LOC100799968 (probable tyrosine-protein phosphatase DSP4)
- LOC100808199 (tyrosine-protein phosphatase DSP3)
- LOC100785520 (probable tyrosine-protein phosphatase DSP4)
- LOC100785746 (tyrosine-protein phosphatase DSP3-like)

MapMan bin: Protein modification > phosphorylation > protein tyrosine phosphatase (PTP) superfamily > atypical PTP phosphatase (PFA-DSP)
Identifier: 18.4.24.4
Parent bin: Protein modification > phosphorylation > protein tyrosine phosphatase (PTP) superfamily
